Adipocytokine signaling pathway - Rhinopithecus roxellana (golden snub-nosed monkey)
KEGG pathway rro04920
Organism: Rhinopithecus roxellana (golden snub-nosed monkey) (Eukaryotes > Animals > Mammals > Primates)
Projected from a reference pathway through KEGG orthologs, so not all of it need apply to this organism.
Class: Organismal Systems > Endocrine system

Increased adipocyte volume and number are positively correlated with leptin production, and negatively correlated with production of adiponectin. Leptin is an important regulator of energy intake and metabolic rate primarily by acting at hypothalamic nuclei. Leptin exerts its anorectic effects by modulating the levels of neuropeptides such as NPY, AGRP, and alpha-MSH. This leptin action is through the JAK kinase, STAT3 phosphorylation, and nuclear transcriptional effect. Adiponectin lowers plasma glucose and FFAs. These effects are partly accounted for by adiponectin-induced AMPK activation, which in turn stimulates skeletal muscle fatty acid oxidation and glucose uptake. Furthermore, activation of AMPK by adiponectin suppresses endogenous glucose production, concomitantly with inhibition of PEPCK and G6Pase expression. The proinflammatory cytokine TNFalpha has been implicated as a link between obesity and insulin resistance. TNFalpha interferes with early steps of insulin signaling. Several data have shown that TNFalpha inhibits IRS1 tyrosine phosphorylation by promoting its serine phosphorylation. Among the serine/threonine kinases activated by TNFalpha, JNK, mTOR and IKK have been shown to be involved in this phosphorylation.

## Interactions and regulation (reference wiring, genes placed by orthology)
* TNF activates TNFRSF1A and TNFRSF1B.
* TNFRSF1A activates TRADD.
* TRADD activates TRAF2.
* TRAF2 indirectly activates MTOR, MAPK10/MAPK9/MAPK8 and CHUK/IKBKB/IKBKG.
* MTOR inhibits IRS1/IRS2/IRS4.
* CHUK/IKBKB/IKBKG phosphorylates NFKBIB/NFKBIA/NFKBIE.
* CHUK/IKBKB/IKBKG inhibits IRS1/IRS2/IRS4 by phosphorylation.
* MAPK10/MAPK9/MAPK8 inhibits IRS1/IRS2/IRS4 by phosphorylation.
* TNFRSF1B activates TRAF2.
* NFKB1/RELA dissociates from NFKBIB/NFKBIA/NFKBIE.
* NFKB1/RELA induces expression of SOCS3.
* SOCS3 inhibits IRS1/IRS2/IRS4, LEPR and JAK2.
* LEPR activates JAK2.
* LEPR indirectly activates PPARA and STK11.
* JAK2 activates STAT3 and PTPN11 by phosphorylation.
* STAT3 induces expression of SOCS3, POMC and CPT1A/CPT1B/CPT1C.
* STAT3 represses expression of PPARGC1A, AGRP and NPY.
* CPT1A/CPT1B/CPT1C is linked to ACSL3 group (ACSL3, ACSL6, ACSL5, ACSL1, ACSL4, ACSBG2, ACSBG1) via Acyl-CoA.
* ACSL3 group is linked to Fatty acid (relation type not given).
* PPARA induces expression of CPT1A/CPT1B/CPT1C.
* PPARA is linked to Long-chain fatty acid (relation type not given).
* STK11 activates PRKAA2 group (PRKAA2, PRKAA1, PRKAB1, PRKAB2, PRKAG3, PRKAG2, PRKAG1) by phosphorylation.
* PRKAA2 group indirectly activates SLC2A4/SLC2A1.
* PRKAA2 group indirectly inhibits PCK2/PCK1 and G6PC3/G6PC2/G6PC1.
* PRKAA2 group inhibits ACACB by phosphorylation.
* ACACB is linked to CPT1A/CPT1B/CPT1C via Malonyl-CoA.
* PRKCQ activates CHUK/IKBKB/IKBKG and MAPK10/MAPK9/MAPK8.
* PRKCQ is linked to Diacylglycerol (relation type not given).
* AKT3 group (AKT3, AKT1, AKT2, 115893905 [AKT]) is linked to N-Acylsphingosine (relation type not given).
* CD36 is linked to Fatty acid (relation type not given).
* LEP activates LEPR.
* ADIPOQ activates ADIPOR2/ADIPOR1.
* ADIPOR2/ADIPOR1 indirectly activates PPARA.
* ADIPOR2/ADIPOR1 binds APPL1.
* Calcium cation activates CAMKK2.
* CAMKK2 activates PRKAA2 group by phosphorylation.
* RXRA/RXRB/RXRG is linked to 9-cis-Retinoic acid (relation type not given).

## Genes
* AKT3 (104654186): RAC-gamma serine/threonine-protein kinase isoform X1 [K04456; EC 2.7.11.1]
* MTOR (104654362): serine/threonine-protein kinase mTOR isoform X1 [K07203; EC 2.7.11.1]
* G6PC3 (104654704): glucose-6-phosphatase 3 isoform X1 [K01084; EC 3.1.3.9]
* G6PC2 (104655034): LOW QUALITY PROTEIN: glucose-6-phosphatase 2 [K01084; EC 3.1.3.9]
* CPT1B (104655519): carnitine O-palmitoyltransferase 1, muscle isoform [K19523; EC 2.3.1.21]
* AGRP (104655631): agouti-related protein [K05231]
* TRADD (104655653): tumor necrosis factor receptor type 1-associated DEATH domain protein isoform X2 [K03171]
* ACSL3 (104655896): long-chain-fatty-acid--CoA ligase 3 isoform X1 [K01897; EC 6.2.1.3]
* IRS1 (104656078): insulin receptor substrate 1 [K16172]
* CHUK (104656469): inhibitor of nuclear factor kappa-B kinase subunit alpha isoform X1 [K04467; EC 2.7.11.10]
* RXRB (104657982): retinoic acid receptor RXR-beta isoform X3 [K08525]
* CPT1A (104658386): carnitine O-palmitoyltransferase 1, liver isoform [K08765; EC 2.3.1.21]
* ACSL6 (104659851): long-chain-fatty-acid--CoA ligase 6 isoform X1 [K01897; EC 6.2.1.3]
* PRKAG3 (104660035): 5'-AMP-activated protein kinase subunit gamma-3 isoform X2 [K07200]
* ACACB (104660172): acetyl-CoA carboxylase 2 isoform X2 [K01946; EC 6.4.1.2, 6.3.4.14, 2.1.3.15]
* APPL1 (104660203): DCC-interacting protein 13-alpha isoform X1 [K08733]
* TNF (104661913): tumor necrosis factor isoform X1 [K03156]
* PPARGC1A (104662089): peroxisome proliferator-activated receptor gamma coactivator 1-alpha isoform X1 [K07202]
* NFKB1 (104662315): nuclear factor NF-kappa-B p105 subunit isoform X1 [K02580]
* ADIPOR2 (104662535): adiponectin receptor protein 2 isoform X1 [K07297]
* PCK2 (104662705): phosphoenolpyruvate carboxykinase [GTP], mitochondrial isoform X2 [K01596; EC 4.1.1.32]
* PCK1 (104663782): phosphoenolpyruvate carboxykinase, cytosolic [GTP] [K01596; EC 4.1.1.32]
* PRKAA2 (104664292): 5'-AMP-activated protein kinase catalytic subunit alpha-2 [K07198; EC 2.7.11.31]
* LEPR (104664347): leptin receptor isoform X2 [K05062]
* ACSL5 (104664432): long-chain-fatty-acid--CoA ligase 5 [K01897; EC 6.2.1.3]
* RELA (104664815): transcription factor p65 [K04735]
* PRKCQ (104664850): protein kinase C theta type isoform X1 [K18052; EC 2.7.11.13]
* ACSBG2 (104665377): long-chain-fatty-acid--CoA ligase ACSBG2 isoform X1 [K15013; EC 6.2.1.3]
* JAK2 (104665700): tyrosine-protein kinase JAK2 isoform X1 [K04447; EC 2.7.10.2]
* IKBKB (104666046): inhibitor of nuclear factor kappa-B kinase subunit beta isoform X2 [K07209; EC 2.7.11.10]
* PRKAB1 (104666241): 5'-AMP-activated protein kinase subunit beta-1 isoform X1 [K07199]
* CAMKK2 (104666273): calcium/calmodulin-dependent protein kinase kinase 2 isoform X1 [K07359; EC 2.7.11.17]
* NPY (104666484): pro-neuropeptide Y [K05232]
* IKBKG (104667046): NF-kappa-B essential modulator isoform X1 [K07210]
* CPT1C (104667209): carnitine O-palmitoyltransferase 1, brain isoform isoform X6 [K19524; EC 2.3.1.21]
* NFKBIE (104667375): NF-kappa-B inhibitor epsilon [K05872]
* MAPK10 (104668007): mitogen-activated protein kinase 10 isoform X1 [K04440; EC 2.7.11.24]
* TNFRSF1B (104668929): tumor necrosis factor receptor superfamily member 1B isoform X1 [K05141]
* SLC2A1 (104669015): solute carrier family 2, facilitated glucose transporter member 1 [K07299]
* TRAF2 (104669650): TNF receptor-associated factor 2 isoform X2 [K03173; EC 2.3.2.27]
* RXRA (104669710): retinoic acid receptor RXR-alpha isoform X3 [K08524]
* RXRG (104670175): retinoic acid receptor RXR-gamma isoform X1 [K08526]
* STK11 (104671422): serine/threonine-protein kinase STK11 [K07298; EC 2.7.11.1]
* AKT1 (104673041): RAC-alpha serine/threonine-protein kinase [K04456; EC 2.7.11.1]
* SLC2A4 (104673327): solute carrier family 2, facilitated glucose transporter member 4 [K07191]
* ACSL1 (104673795): long-chain-fatty-acid--CoA ligase 1 isoform X1 [K01897; EC 6.2.1.3]
* ACSL4 (104674335): long-chain-fatty-acid--CoA ligase 4 isoform X1 [K01897; EC 6.2.1.3]
* ACSBG1 (104674375): long-chain-fatty-acid--CoA ligase ACSBG1 isoform X2 [K15013; EC 6.2.1.3]
* PTPN11 (104674419): tyrosine-protein phosphatase non-receptor type 11 isoform X2 [K07293; EC 3.1.3.48]
* LEP (104674424): leptin precursor [K05424]
* ADIPOR1 (104674498): adiponectin receptor protein 1 [K07297]
* PPARA (104675861): peroxisome proliferator-activated receptor alpha [K07294]
* AKT2 (104676121): RAC-beta serine/threonine-protein kinase isoform X1 [K04456; EC 2.7.11.1]
* NFKBIB (104676171): NF-kappa-B inhibitor beta isoform X1 [K02581]
* MAPK9 (104676194): mitogen-activated protein kinase 9 isoform X1 [K04440; EC 2.7.11.24]
* IRS4 (104676250): insulin receptor substrate 4 [K17446]
* PRKAA1 (104676941): 5'-AMP-activated protein kinase catalytic subunit alpha-1 isoform X1 [K07198; EC 2.7.11.31]
* SOCS3 (104677022): suppressor of cytokine signaling 3 [K04696]
* POMC (104677878): pro-opiomelanocortin [K05228]
* MAPK8 (104678447): mitogen-activated protein kinase 8 isoform X1 [K04440; EC 2.7.11.24]
* PRKAB2 (104678672): 5'-AMP-activated protein kinase subunit beta-2 [K07199]
* PRKAG2 (104678710): 5'-AMP-activated protein kinase subunit gamma-2 isoform X3 [K07200]
* IRS2 (104679253): insulin receptor substrate 2 [K07187]
* PRKAG1 (104679727): 5'-AMP-activated protein kinase subunit gamma-1 isoform X1 [K07200]
* NFKBIA (104679802): NF-kappa-B inhibitor alpha [K04734]
* G6PC1 (104679987): glucose-6-phosphatase isoform X1 [K01084; EC 3.1.3.9]
* TNFRSF1A (104680127): tumor necrosis factor receptor superfamily member 1A [K03158]
* CD36 (104680202): platelet glycoprotein 4 [K06259]
* STAT3 (104680286): signal transducer and activator of transcription 3 isoform X3 [K04692]
* ADIPOQ (104682929): adiponectin [K07296]
* 115893905: RAC-gamma serine/threonine-protein kinase isoform X1 [K04456; EC 2.7.11.1]

## Compounds on the reference map, across all species
Acyl-CoA; Calcium cation; Malonyl-CoA; Fatty acid; Diacylglycerol; N-Acylsphingosine; Long-chain fatty acid; 9-cis-Retinoic acid

## Related pathways
* MAPK signaling pathway; Insulin signaling pathway
